Organism: Nocardioides eburneiflavus. Proteins placed by automatic annotation (unreviewed entries).

Member: aldose 1-epimerase (EC 5.1.3.3). Genes: EXE59_01910 (A0A4Z1CIX2)
  alpha-D-glucose = beta-D-glucose [RHEA:10264]

Pathway: hexose metabolism (carbohydrate metabolism) in Nocardioides eburneiflavus.
